A KEGG organism pathway
Organism: Candidatus Bipolaricaulis anaerobius (Prokaryotes > Bacteria > Bacteria incertae sedis > Bipolaricaulis)
Derived from the reference map by orthology, which does not show that the pathway is active here.

Reactions:
* N-Acetylornithine + Carbamoyl phosphate => N-Acetyl-L-citrulline. Carbamoyl phosphate + N-Acetylornithine <=> Orthophosphate + N-Acetyl-L-citrulline (R07245, EC 2.1.3.9). Catalysed by N-acetylornithine carbamoyltransferase: argF (BARAN1_1241).
* Ammonia => L-Glutamine. ATP + L-Glutamate + Ammonia <=> ADP + Orthophosphate + L-Glutamine (R00253, EC 6.3.1.2). Catalysed by glutamine synthetase: glnA (BARAN1_0364).
* Carbamoyl phosphate => L-Citrulline. Carbamoyl phosphate + L-Ornithine <=> Orthophosphate + L-Citrulline (R01398, EC 2.1.3.3). Catalysed by ornithine carbamoyltransferase: argF (BARAN1_0891).
* L-Glutamate <=> Ammonia. L-Glutamate + NAD+ + H2O <=> 2-Oxoglutarate + Ammonia + NADH + H+ (R00243, EC 1.4.1.3). Catalysed by glutamate dehydrogenase (NAD(P)+): gdhA (BARAN1_0589).
* Ammonia <=> Carbamoyl phosphate. ATP + Ammonia + HCO3- <=> ADP + Carbamoyl phosphate + H2O (R00150, EC 2.7.2.2). Catalysed by carbamate kinase: cpkA (BARAN1_1243).
* L-Glutamate <=> Ammonia. L-Glutamate + NADP+ + H2O <=> 2-Oxoglutarate + Ammonia + NADPH + H+ (R00248, EC 1.4.1.3). Catalysed by glutamate dehydrogenase (NAD(P)+): gdhA.
* 2-Oxoglutarate => L-Glutamate. L-Aspartate + 2-Oxoglutarate <=> Oxaloacetate + L-Glutamate (R00355, EC 2.6.1.1). Catalysed by aspartate aminotransferase: BARAN1_0139.

This pathway is Arginine biosynthesis - Candidatus Bipolaricaulis anaerobius.
KEGG pathway bana00220
Class: Metabolism > Amino acid metabolism
